Peptidyl-diphthamide biosynthesis in Hyphopichia burtonii NRRL Y-1933

Class: Protein modification. Proteins placed by automatic annotation (unreviewed entries).

Member: 2-(3-amino-3-carboxypropyl)histidine synthase (EC 2.5.1.108). Genes: HYPBUDRAFT_153975 (A0A1E4RD81)
  L-histidyl-[translation elongation factor 2] + S-adenosyl-L-methionine = 2-[(3S)-amino-3-carboxypropyl]-L-histidyl-[translation elongation factor 2] + S-methyl-5'-thioadenosine + H(+) [RHEA:36783]
Member: diphthine methyl ester synthase (EC 2.1.1.314). Genes: HYPBUDRAFT_114230 (A0A1E4RD59)
  2-[(3S)-amino-3-carboxypropyl]-L-histidyl-[translation elongation factor 2] + 4 S-adenosyl-L-methionine = diphthine methyl ester-[translation elongation factor 2] + 4 S-adenosyl-L-homocysteine + 3 H(+) [RHEA:42652]
Member. Genes: HYPBUDRAFT_101324 (A0A1E4RSB4)
  [3Fe-4S](1+)-[protein] + Fe(2+)-[Dph3] = [3Fe-4S](0)-[protein] + Fe(3+)-[Dph3] [RHEA:71235]
  2 [3Fe-4S](0)-[protein] + 2 Fe(2+)-[Dph3] + NADH = 2 [4Fe-4S](1+)-[protein] + 2 [Dph3] + NAD(+) + H(+) [RHEA:71239]
Other members. Genes: HYPBUDRAFT_234871 (A0A1E4RCG4), HYPBUDRAFT_152305 (A0A1E4RPC9)
